Nucleotide salvage pathway in Lachnospiraceae nov ERR2221181
Subsystem of AGORA2 Lachnospiraceae nov ERR2221181, a genome-scale metabolic model of Lachnospiraceae nov ERR2221181, version 2.01. It holds 4 reactions and 3 genes.
Reactions are grouped by the subsystem they have in other AGORA2 strains.

- Adenine + 5-Phospho-alpha-D-ribose 1-diphosphate -> AMP + Diphosphate in the cytoplasm. Adenine Phosphoribosyltransferase (EC 2.4.2.7, 2.4.2.8), encoded by ERR2221181.contigs.RAST.CDS.2839.
- Guanine + 5-Phospho-alpha-D-ribose 1-diphosphate -> GMP + Diphosphate in the cytoplasm. Guanine Phosphoribosyltransferase (EC 2.4.2.22, 2.4.2.7, 2.4.2.8), encoded by ERR2221181.contigs.RAST.CDS.1652.
- Hypoxanthine + 5-Phospho-alpha-D-ribose 1-diphosphate -> IMP + Diphosphate in the cytoplasm. Hypoxanthine Phosphoribosyltransferase (Hypoxanthine) (EC 2.4.2.8), encoded by ERR2221181.contigs.RAST.CDS.1652.
- 5-Phospho-alpha-D-ribose 1-diphosphate + uracil -> Diphosphate + UMP in the cytoplasm. uracil phosphoribosyltransferase (EC 2.4.2.9), encoded by unknown gene and ERR2221181.contigs.RAST.CDS.980.

Genes: ERR2221181.contigs.RAST.CDS.2839, ERR2221181.contigs.RAST.CDS.1652, ERR2221181.contigs.RAST.CDS.980